A KEGG organism pathway
Organism: Riemerella anatipestifer ATCC 11845 = DSM 15868 (Prokaryotes > Bacteria > Bacteroidota > Riemerella)
The steps and any description are KEGG's general ones. This genome's genes are matched to them by orthology.

Reaction sequence 1:
(1) D-Glucose 1-phosphate => dTDP-glucose. dTTP + D-Glucose 1-phosphate <=> Diphosphate + dTDP-glucose (R02328, EC 2.7.7.24). Catalysed by glucose-1-phosphate thymidylyltransferase: Riean_0735, Riean_1448.
(2) dTDP-glucose => dTDP-4-oxo-6-deoxy-D-glucose. dTDP-glucose <=> dTDP-4-oxo-6-deoxy-D-glucose + H2O (R06513, EC 4.2.1.46). Catalysed by dTDP-glucose 4,6-dehydratase: Riean_0736.
(3) dTDP-4-oxo-6-deoxy-D-glucose <=> dTDP-4-dehydro-beta-L-rhamnose (R06514, EC 5.1.3.13). Catalysed by dTDP-4-dehydrorhamnose 3,5-epimerase: Riean_0737.
(4) dTDP-4-dehydro-beta-L-rhamnose => dTDP-L-rhamnose. dTDP-L-rhamnose + NADP+ <=> dTDP-4-dehydro-beta-L-rhamnose + NADPH + H+ (R02777, EC 1.1.1.133). Catalysed by dTDP-4-dehydrorhamnose reductase: Riean_1057.

Further reactions:
- D-Glucose 1-phosphate <=> D-Glucose 6-phosphate (R08639, EC 5.4.2.2). Catalysed by phosphoglucomutase: Riean_0682.
- D-Glucose => D-Glucose 6-phosphate. ATP + D-Glucose <=> ADP + D-Glucose 6-phosphate (R00299, EC 2.7.1.2). Catalysed by glucokinase: Riean_1552; glucokinase: Riean_1346.

Name of this pathway: Streptomycin biosynthesis - Riemerella anatipestifer ATCC 11845 = DSM 15868
KEGG pathway ran00521
Class: Metabolism > Biosynthesis of other secondary metabolites

Modules complete in this genome:
- dTDP-L-Rha biosynthesis, Glc-1P => dTDP-L-Rha (M00793)
